A KEGG organism pathway
Organism: Methanolobus sediminis (Prokaryotes > Archaea > Methanobacteriota > Methanolobus)
Derived from the reference map by orthology, which does not show that the pathway is active here.

## Reaction sequence 1
1. D-Fructose 6-phosphate <=> D-arabino-Hex-3-ulose 6-phosphate. D-arabino-Hex-3-ulose 6-phosphate <=> D-Fructose 6-phosphate (R05339, EC 5.3.1.27). Catalysed by 6-phospho-3-hexuloisomerase: hxlB (RE474_02695), hxlB (RE474_06235); 3-hexulose-6-phosphate synthase / 6-phospho-3-hexuloisomerase: hxlA (RE474_05060).
2. D-arabino-Hex-3-ulose 6-phosphate <=> D-Ribulose 5-phosphate. D-Ribulose 5-phosphate + Formaldehyde <=> D-arabino-Hex-3-ulose 6-phosphate (R05338, EC 4.1.2.43). Catalysed by bifunctional enzyme Fae/Hps: RE474_05210; 3-hexulose-6-phosphate synthase / 6-phospho-3-hexuloisomerase: hxlA.
3. D-Ribulose 5-phosphate <=> D-Ribose 5-phosphate. D-Ribose 5-phosphate <=> D-Ribulose 5-phosphate (R01056, EC 5.3.1.6). Catalysed by ribose 5-phosphate isomerase A: rpiA (RE474_12725).

## Further reactions
D-Fructose 6-phosphate <=> alpha-D-Glucose 6-phosphate. alpha-D-Glucose 6-phosphate <=> D-Fructose 6-phosphate (R13199, EC 5.3.1.9). Catalysed by glucose-6-phosphate isomerase, archaeal: RE474_08710.
alpha-D-Glucose 6-phosphate <=> beta-D-Glucose 6-phosphate (R02739, EC 5.3.1.9). Catalysed by glucose-6-phosphate isomerase, archaeal: RE474_08710.
D-Fructose 1,6-bisphosphate <=> D-Glyceraldehyde 3-phosphate. D-Fructose 1,6-bisphosphate <=> Glycerone phosphate + D-Glyceraldehyde 3-phosphate (R01068, EC 4.1.2.13). Catalysed by fructose-bisphosphate aldolase / 6-deoxy-5-ketofructose 1-phosphate synthase: RE474_03950; fructose-bisphosphate aldolase / 2-amino-3,7-dideoxy-D-threo-hept-6-ulosonate synthase: RE474_05170, RE474_05260.
D-Ribose 5-phosphate <=> 5-Phospho-alpha-D-ribose 1-diphosphate. ATP + D-Ribose 5-phosphate <=> AMP + 5-Phospho-alpha-D-ribose 1-diphosphate (R01049, EC 2.7.6.1). Catalysed by ribose-phosphate pyrophosphokinase: RE474_06180.
D-Glyceraldehyde => D-Glycerate. D-Glyceraldehyde + H2O + Oxidized ferredoxin <=> D-Glycerate + H+ + Reduced ferredoxin (R08571, EC 1.2.7.5). Catalysed by aldehyde:ferredoxin oxidoreductase: RE474_06030.
D-Fructose 1,6-bisphosphate => D-Fructose 6-phosphate. D-Fructose 1,6-bisphosphate + H2O <=> D-Fructose 6-phosphate + Orthophosphate (R00762, EC 3.1.3.11). Catalysed by fructose-1,6-bisphosphatase II: glpX (RE474_03880).
D-Fructose 6-phosphate => D-Fructose 1,6-bisphosphate. ADP + D-Fructose 6-phosphate <=> AMP + D-Fructose 1,6-bisphosphate (R05805, EC 2.7.1.146). Catalysed by ADP-dependent phosphofructokinase/glucokinase: RE474_03715, pfkC (RE474_03720).
alpha-D-Glucose 6-phosphate <=> beta-D-Fructose 6-phosphate (R02740, EC 5.3.1.9). Catalysed by glucose-6-phosphate isomerase, archaeal: RE474_08710.
D-Glycerate => 2-Phospho-D-glycerate. D-Glycerate + ATP <=> 2-Phospho-D-glycerate + ADP (R08572, EC 2.7.1.165). Catalysed by glycerate 2-kinase: RE474_03225.
alpha-D-Ribose 1-phosphate <=> D-Ribose 5-phosphate (R01057, EC 5.4.2.2). Catalysed by phosphomannomutase / phosphoglucomutase: glmM (RE474_08265).
D-Ribose 1,5-bisphosphate <=> D-Ribulose 1,5-bisphosphate (R10555, EC 5.3.1.29). Catalysed by ribose 1,5-bisphosphate isomerase: RE474_06380.

Name of this pathway: Pentose phosphate pathway - Methanolobus sediminis
KEGG pathway mseb00030
Class: Metabolism > Carbohydrate metabolism

## Modules complete in this genome
PRPP biosynthesis, ribose-5P => PRPP (M00005)
Pentose phosphate pathway, archaea, fructose-6P => ribose-5P (M00580)
Pentose bisphosphate pathway (nucleoside degradation), archaea, nucleoside/NMP => 3-PGA/glycerone phosphate (M00968)
